Pathway: Nicotinate and nicotinamide metabolism - Massilia sp. WG5
KEGG pathway masw00760
Organism: Massilia sp. WG5 (Prokaryotes > Bacteria > Betaproteobacteria > Massilia)
Projected from a reference pathway through KEGG orthologs, so not all of it need apply to this organism.
Class: Metabolism > Metabolism of cofactors and vitamins

NAD biosynthesis, aspartate => quinolinate => NAD (module M00115, complete in this genome)
1) L-Aspartate => Iminoaspartate. L-Aspartate + Oxygen <=> Iminoaspartate + Hydrogen peroxide (R00481, EC 1.4.3.16). Catalysed by L-aspartate oxidase: AM586_14965.
2) Iminoaspartate => Quinolinate. Quinolinate + 2 H2O + Orthophosphate <=> Iminoaspartate + Glycerone phosphate (R04292, EC 2.5.1.72). Catalysed by quinolinate synthase: AM586_14995.
3) Quinolinate => Nicotinate D-ribonucleotide. Nicotinate D-ribonucleotide + Diphosphate + CO2 <=> Quinolinate + 5-Phospho-alpha-D-ribose 1-diphosphate (R03348, EC 2.4.2.19). Catalysed by nicotinate-nucleotide pyrophosphorylase (carboxylating): AM586_14990, AM586_27425, AM586_27610, AM586_27675.
4) Nicotinate D-ribonucleotide <=> Deamino-NAD+. ATP + Nicotinate D-ribonucleotide <=> Diphosphate + Deamino-NAD+ (R03005, EC 2.7.7.18). Catalysed by nicotinate-nucleotide adenylyltransferase: AM586_23600.
5) Deamino-NAD+ => NAD+. ATP + Deamino-NAD+ + L-Glutamine + H2O <=> AMP + Diphosphate + NAD+ + L-Glutamate (R00257, EC 6.3.5.1). Catalysed by NAD+ synthase (glutamine-hydrolysing): nadE (AM586_10245).

Further reactions
Succinate semialdehyde => Succinate. Succinate semialdehyde + NAD+ + H2O <=> Succinate + NADH + H+ (R00713, EC 1.2.1.16). Catalysed by succinate-semialdehyde dehydrogenase / glutarate-semialdehyde dehydrogenase: AM586_16835, gabD (AM586_25630), gabD (AM586_11430).
Succinate semialdehyde => Succinate. Succinate semialdehyde + NADP+ + H2O <=> Succinate + NADPH + H+ (R00714, EC 1.2.1.16, 1.2.1.79). Catalysed by succinate-semialdehyde dehydrogenase / glutarate-semialdehyde dehydrogenase: AM586_16835, gabD.
Nicotinate D-ribonucleotide <=> Nicotinate. Nicotinate D-ribonucleotide + Diphosphate + ADP + Orthophosphate <=> Nicotinate + 5-Phospho-alpha-D-ribose 1-diphosphate + ATP + H2O + H+ (R01724, EC 6.3.4.21). Catalysed by nicotinate phosphoribosyltransferase: AM586_14920, AM586_18285.
Nicotinate D-ribonucleotide => Nicotinate D-ribonucleoside. Nicotinate D-ribonucleotide + H2O <=> Nicotinate D-ribonucleoside + Orthophosphate (R03346, EC 3.1.3.5). Catalysed by 5'-nucleotidase: AM586_05970, AM586_09305; 5'/3'-nucleotidase: AM586_20550.
Nicotinate D-ribonucleoside <=> Nicotinate. Nicotinate D-ribonucleoside + Orthophosphate <=> Nicotinate + alpha-D-Ribose 1-phosphate + H+ (R02295, EC 2.4.2.1). Catalysed by purine-nucleoside phosphorylase: AM586_06080.
Deamino-NAD+ => Nicotinate D-ribonucleotide. Deamino-NAD+ + H2O <=> AMP + Nicotinate D-ribonucleotide (R03004, EC 3.6.1.22). Catalysed by NAD+ diphosphatase: AM586_00120.
Nicotinamide => Nicotinate. Nicotinamide + H2O <=> Nicotinate + Ammonia (R01268, EC 3.5.1.19). Catalysed by nicotinamidase/pyrazinamidase: AM586_18115.
NAD+ => Nicotinamide D-ribonucleotide. NAD+ + H2O <=> AMP + Nicotinamide D-ribonucleotide (R00103, EC 3.6.1.22). Catalysed by NAD+ diphosphatase: AM586_00120.
Nicotinamide D-ribonucleotide <=> NAD+. ATP + Nicotinamide D-ribonucleotide <=> Diphosphate + NAD+ (R00137, EC 2.7.7.18). Catalysed by nicotinate-nucleotide adenylyltransferase: AM586_23600.
NAD+ => NADP+. ATP + NAD+ <=> ADP + NADP+ (R00104, EC 2.7.1.23). Catalysed by NAD+ kinase: ppnK (AM586_25695).
NAD+ <=> NADP+. NADPH + NAD+ + H+ <=> NADP+ + NADH + H+ (R13176, EC 7.1.1.1). Catalysed by proton-translocating NAD(P)+ transhydrogenase subunit alpha: AM586_16820, AM586_16825, AM586_26035, AM586_26040; proton-translocating NAD(P)+ transhydrogenase subunit beta: AM586_16815, AM586_26030.
Nicotinamide D-ribonucleotide => Nicotinate D-ribonucleotide. Nicotinamide D-ribonucleotide + H2O <=> Nicotinate D-ribonucleotide + Ammonia (R02322, EC 3.5.1.42). Catalysed by nicotinamide-nucleotide amidase: AM586_25185.
Nicotinamide D-ribonucleotide => Nicotinamide-beta-riboside. Nicotinamide D-ribonucleotide + H2O <=> Nicotinamide-beta-riboside + Orthophosphate (R02323, EC 3.1.3.5). Catalysed by 5'-nucleotidase: AM586_05970, AM586_09305; 5'/3'-nucleotidase: AM586_20550.
Nicotinamide-beta-riboside <=> Nicotinamide. Nicotinamide-beta-riboside + Orthophosphate <=> Nicotinamide + alpha-D-Ribose 1-phosphate (R02294, EC 2.4.2.1). Catalysed by purine-nucleoside phosphorylase: AM586_06080.

Modules complete in this genome
NAD biosynthesis, aspartate => quinolinate => NAD (M00115)
